DTTP biosynthesis in Oncorhynchus tshawytscha

Class: Pyrimidine metabolism. Proteins placed by automatic annotation (unreviewed entries).

Other members. Genes: TYMS (A0A8C8D0W3)
